CTP biosynthesis via salvage pathway in Pocillopora damicornis

Class: Pyrimidine metabolism. Proteins placed by automatic annotation (unreviewed entries).

Sub-pathway: CTP from cytidine
Step 1 of 3: uridine/cytidine kinase (EC 2.7.1.48). Genes: pdam_00004341 (A0A3M6UIZ5)
  uridine + ATP = UMP + ADP + H(+) [RHEA:16825]
  cytidine + ATP = CMP + ADP + H(+) [RHEA:24674]
